# Protein homeostasis > ubiquitin-proteasome system > membrane-associated protein degradation > inner nuclear membrane-associated protein degradation (INMAD)

Organism: Miscanthus sinensis
Source: MapMan bin assignment (PLAZA 5.0)

Protein homeostasis > ubiquitin-proteasome system > membrane-associated protein degradation > inner nuclear membrane-associated protein degradation (INMAD) > substrate-to-CDC48 bridging factor (PUX3/4/5) (4):
Misin18G200000 Misin19G211100 Misin12G109000 Misin11G099400

Identifier: 19.2.4.5
Parent bin: Protein homeostasis > ubiquitin-proteasome system > membrane-associated protein degradation
Child terms with annotated genes: Protein homeostasis > ubiquitin-proteasome system > membrane-associated protein degradation > inner nuclear membrane-associated protein degradation (INMAD) > substrate-to-CDC48 bridging factor (PUX3/4/5) (4)
